# Arabinogalactan biosynthesis - Mycobacterium - Boudabousia tangfeifanii
KEGG pathway avu00572
Organism: Boudabousia tangfeifanii (Prokaryotes > Bacteria > Actinomycetota > Boudabousia)
Projected from a reference pathway through KEGG orthologs, so not all of it need apply to this organism.
Class: Metabolism > Glycan biosynthesis and metabolism

Reactions
  Decaprenol phosphate + UDP-N-acetyl-D-glucosamine => GlcNAc-pyrophosphoryldecaprenol. UDP-N-acetyl-D-glucosamine + Decaprenol phosphate <=> UMP + GlcNAc-pyrophosphoryldecaprenol (R12075, EC 2.7.8.35). Catalysed by UDP-GlcNAc:undecaprenyl-phosphate/decaprenyl-phosphate GlcNAc-1-phosphate transferase: BK816_03645.
  Glycolipid 4 => Glycolipid 5. UDP-alpha-D-galactofuranose + Glycolipid 4 <=> UDP + Glycolipid 5 (R12080, EC 2.4.1.288). Catalysed by galactofuranosylgalactofuranosylrhamnosyl-N-acetylglucosaminyl-diphospho-decaprenol beta-1,5/1,6-galactofuranosyltransferase: BK816_03365.
